Organism: Aquilegia oxysepala
Source: MapMan bin assignment (PLAZA 5.0)

Genes assigned to this bin (1):
- Aqoxy1G00798

MapMan bin: Protein biosynthesis > ribosome biogenesis > rRNA biosynthesis > post-transcriptional rRNA modification > methylation > C/D small nucleolar ribonucleoprotein (snoRNP) rRNA methylation complex > component Snu13
Identifier: 17.1.1.2.1.5.4
Parent bin: Protein biosynthesis > ribosome biogenesis > rRNA biosynthesis > post-transcriptional rRNA modification > methylation > C/D small nucleolar ribonucleoprotein (snoRNP) rRNA methylation complex
